Proteasome - Pleurodeles waltl (Iberian ribbed newt)
KEGG pathway pwl03050
Organism: Pleurodeles waltl (Iberian ribbed newt) (Eukaryotes > Animals > Amphibians > Caudata)
Genes are placed on KEGG's reference pathway by orthology. The organism may not use every step.
Class: Genetic Information Processing > Folding, sorting and degradation

Genes:
  PSMA1 (138284654): (RefSeq) proteasome subunit alpha type-1 [K02725; EC 3.4.25.1]
  PSMA2 (138267132): (RefSeq) proteasome subunit alpha type-2 [K02726; EC 3.4.25.1]
  PSMA3 (138259611): (RefSeq) proteasome subunit alpha type-3 [K02727; EC 3.4.25.1]
  PSMA4 (138293367): (RefSeq) proteasome subunit alpha type-4 [K02728; EC 3.4.25.1]
  PSMA5 (138299805): (RefSeq) proteasome subunit alpha type-5 [K02729; EC 3.4.25.1]
  PSMA6 (138260524): (RefSeq) proteasome subunit alpha type-6 [K02730; EC 3.4.25.1]
  PSMA8 (138273531): (RefSeq) proteasome subunit alpha-type 8 [K02731; EC 3.4.25.1]
  PSMB1 (138296141): (RefSeq) proteasome subunit beta type-1 [K02732; EC 3.4.25.1]
  PSMB2 (138284715): (RefSeq) proteasome subunit beta type-2 [K02734; EC 3.4.25.1]
  PSMB3 (138299309): (RefSeq) proteasome subunit beta type-3 [K02735; EC 3.4.25.1]
  PSMB4 (138268571): (RefSeq) proteasome subunit beta type-4 [K02736; EC 3.4.25.1]
  138299715: proteasome subunit beta type-5-like [K02737; EC 3.4.25.1]
  PSMB6 (138266936): (RefSeq) proteasome subunit beta type-6 [K02738; EC 3.4.25.1]
  138299175: proteasome subunit beta type-7-like isoform X1 [K02739; EC 3.4.25.1]
  PSMB7 (138301345): (RefSeq) proteasome subunit beta type-7 [K02739; EC 3.4.25.1]
  PSMB8 (138301435): (RefSeq) proteasome subunit beta type-8 [K02740; EC 3.4.25.1]
  PSMB9 (138301434): (RefSeq) proteasome subunit beta type-9 [K02741; EC 3.4.25.1]
  PSMD2 (138265339): 26S proteasome regulatory subunit N1 [K03028]
  PSMD4 (138268579): 26S proteasome regulatory subunit N10 [K03029]
  PSMD14 (138284922): (RefSeq) 26S proteasome non-ATPase regulatory subunit 14 [K03030]
  PSMD8 (138259633): 26S proteasome regulatory subunit N12 [K03031]
  PSMD1 (138265256): 26S proteasome regulatory subunit N2 [K03032]
  PSMD3 (138299269): 26S proteasome regulatory subunit N3 [K03033]
  PSMD12 (138245890): 26S proteasome regulatory subunit N5 [K03035]
  PSMD11 (138299585): 26S proteasome regulatory subunit N6 [K03036]
  PSMD6 (138259064): 26S proteasome regulatory subunit N7 [K03037]
  PSMD7 (138267816): 26S proteasome regulatory subunit N8 [K03038]
  PSMD13 (138284445): 26S proteasome regulatory subunit N9 [K03039]
  PSMC2 (138288276): 26S proteasome regulatory subunit T1 [K03061]
  PSMC1 (138260064): 26S proteasome regulatory subunit T2 [K03062]
  PSMC4 (138246447): 26S proteasome regulatory subunit T3 [K03063]
  PSMC6 (138303859): 26S proteasome regulatory subunit T4 [K03064]
  PSMC3 (138283673): 26S proteasome regulatory subunit T5 [K03065]
  138299626: 26S proteasome regulatory subunit T6 [K03066]
  PSMC5 (138301519): 26S proteasome regulatory subunit T6 [K03066]
  ADRM1 (138303762): 26S proteasome regulatory subunit N13 [K06691]
  PSMD9 (138266291): 26S proteasome regulatory subunit N4 [K06693]
  PSME1 (138299666): proteasome activator subunit 1 (PA28 alpha) [K06696]
  PSME3 (138299469): proteasome activator subunit 3 (PA28 gamma) [K06698]
  PSME4 (138295727): proteasome activator subunit 4 [K06699]
  PSMF1 (138303839): proteasome inhibitor subunit 1 (PI31) [K06700]
  SEM1 (138262050): 26 proteasome complex subunit DSS1 [K10881]
  138301556: 20S proteasome subunit beta 11 [K11598; EC 3.4.25.1]
  POMP (138248540): proteasome maturation protein [K11599]
